DNA replication in Hanseniaspora uvarum

Class: Genetic information processing. Proteins placed by automatic annotation (unreviewed entries).

Member: ribonucleoside-diphosphate reductase (EC 1.17.4.1). Genes: AWRI3580_g2807 (A0A1E5RK36)
  a 2'-deoxyribonucleoside 5'-diphosphate + [thioredoxin]-disulfide + H2O = a ribonucleoside 5'-diphosphate + [thioredoxin]-dithiol [RHEA:23252]
